7,8-dihydroneopterin triphosphate biosynthesis in Oceanihabitans sediminis

Class: Cofactor biosynthesis. Proteins placed by automatic annotation (unreviewed entries).

Sub-pathway: 7,8-dihydroneopterin triphosphate from GTP
Step 1 of 1: GTP cyclohydrolase I (EC 3.5.4.16). Genes: folE (DU428_09665, A0A368P4J2), folE (DU428_07085, A0A368P524)
  GTP + H2O = 7,8-dihydroneopterin 3'-triphosphate + formate + H(+) [RHEA:17473]
